Organism: Shewanella hanedai. Proteins placed by automatic annotation (unreviewed entries).

Member: dTDP-4-dehydrorhamnose reductase (EC 1.1.1.133). Genes: rfbD (FN961_04315, A0A553JTG8), FN961_00410 (A0A553JUM4)
  dTDP-beta-L-rhamnose + NADP(+) = dTDP-4-dehydro-beta-L-rhamnose + NADPH + H(+) [RHEA:21796]

Pathway: LPS O-antigen biosynthesis (bacterial outer membrane biogenesis) in Shewanella hanedai.
